Organism: Oryza brachyantha
Source: MapMan bin assignment (PLAZA 5.0)

Genes assigned to this bin (1):
- LOC102712451 (signal recognition particle 9 kDa protein)

MapMan bin: Protein translocation > endoplasmic reticulum > co-translational insertion system > SRP (signal recognition particle) complex > component SRP9
Identifier: 23.3.1.1.3
Parent bin: Protein translocation > endoplasmic reticulum > co-translational insertion system > SRP (signal recognition particle) complex
